Organism: Fraxinus excelsior (European ash)

Inferred computationally, by protein orthology, from the curated rice pathway; names of forms and residue numbers follow that pathway's proteins.

Steps:

Reaction 1: thiosulfate+hydrogen cyanide->sulfite+thiocyanate
HCN + thiosulfate -> H2SO3 + thiocyanate
Location: cytosol
Catalyst: Homologues of thiosulfate sulfurtransferase, thiosulfate-cyanide sulfurtransferase activity (EC 2.8.1.1)
Where:
  HCN = hydrogen cyanide
  H2SO3 = sulfurous acid
  Homologues of thiosulfate sulfurtransferase = any of FRAEX38873_v2_000113350, FRAEX38873_v2_000113560, FRAEX38873_v2_000147650

Participating genes (3): FRAEX38873_v2_000113350, FRAEX38873_v2_000113560, FRAEX38873_v2_000147650

Pathway: Thiosulfate disproportionation III (rhodanese)
Plant Reactome R-FEX-1119581; GO: sulfur compound metabolic process (GO:0006790)

Parent pathway: Inorganic nutrients metabolism